Cytoskeleton organisation > plastid movement > actin stability factor (PMI1)
Acer truncatum, MapMan bin assignment (PLAZA 5.0)

Identifier: 20.5.4
Parent bin: Cytoskeleton organisation > plastid movement

Genes assigned to this bin (2):
- Atru.chr13.287
- Atru.chr13.76
